ghra
Organism: Danio rerio

Ligands in cell-cell communication lists:
gh1: listed by CellChatDB, ConnectomeDB2025; GH signalling; secreted signaling; KEGG: mmu04060; inferred from the human pair; PMID 10551877, 12105275, 7862673
smtla: listed by ConnectomeDB2025; inferred from the human pair; PMID 1955498